Glycerolipid metabolism - Mycolicibacter sinensis
KEGG pathway mjd00561
Organism: Mycolicibacter sinensis (Prokaryotes > Bacteria > Actinomycetota > Mycolicibacter)
Projected from a reference pathway through KEGG orthologs, so not all of it need apply to this organism.
Class: Metabolism > Lipid metabolism

Reactions:
* sn-Glycerol 3-phosphate => 1-Acyl-sn-glycerol 3-phosphate. sn-Glycerol 3-phosphate + Acyl-CoA <=> 1-Acyl-sn-glycerol 3-phosphate + CoA (R00851, EC 2.3.1.15). Catalysed by glycerol-3-phosphate O-acyltransferase: plsB2 (JDM601_1425).
* 1-Acyl-sn-glycerol 3-phosphate => Phosphatidate. Phosphatidate + CoA <=> 1-Acyl-sn-glycerol 3-phosphate + Acyl-CoA (R02241, EC 2.3.1.51). Catalysed by 1-acyl-sn-glycerol-3-phosphate acyltransferase: JDM601_1722.
* 1,2-Diacyl-sn-glycerol => Triacylglycerol. Triacylglycerol + CoA <=> 1,2-Diacyl-sn-glycerol + Acyl-CoA (R02251, EC 2.3.1.20). Catalysed by wax synthase / diacylglycerol O-acyltransferase: JDM601_0187, JDM601_0543, JDM601_1423, JDM601_2498, JDM601_2969, JDM601_2983, JDM601_3647, JDM601_4029; diacylglycerol O-acyltransferase / trehalose O-mycolyltransferase / mycolyltransferase Ag85: fbpB (JDM601_1973), fbpB (JDM601_3084), fbpA (JDM601_4122), fbpC (JDM601_4182).
* 1-Acylglycerol => Glycerol. 1-Acylglycerol + H2O <=> Glycerol + Fatty acid (R01351, EC 3.1.1.23). Catalysed by acylglycerol lipase: JDM601_0151.
* sn-Glycerol 3-phosphate => Glycerol. sn-Glycerol 3-phosphate + H2O <=> Glycerol + Orthophosphate (R00841, EC 3.1.3.21). Catalysed by glycerol-1-phosphatase: JDM601_1848.
* Glycerol => sn-Glycerol 3-phosphate. ATP + Glycerol <=> ADP + sn-Glycerol 3-phosphate (R00847, EC 2.7.1.30). Catalysed by glycerol kinase: glpK (JDM601_3977).
* 1,2-Diacyl-sn-glycerol => Phosphatidate. ATP + 1,2-Diacyl-sn-glycerol <=> ADP + Phosphatidate (R02240, EC 2.7.1.107). Catalysed by diacylglycerol kinase (ATP): JDM601_1641.
* D-Glyceraldehyde <=> D-Glycerate. D-Glyceraldehyde + NAD+ + H2O <=> D-Glycerate + NADH + H+ (R01752, EC 1.2.1.3). Catalysed by aldehyde dehydrogenase (NAD+): JDM601_0095, JDM601_0194, aldA_2 (JDM601_1113), aldA_2 (JDM601_3365), aldA (JDM601_3449), aldA (JDM601_3478), JDM601_3519, aldA (JDM601_3600), aldA (JDM601_3733), JDM601_3806, JDM601_4261.
* D-Glycerate => 2-Phospho-D-glycerate. D-Glycerate + ATP <=> 2-Phospho-D-glycerate + ADP (R08572, EC 2.7.1.165). Catalysed by glycerate 2-kinase: JDM601_1698.
* Glycerol <=> D-Glyceraldehyde. Glycerol + NADP+ <=> D-Glyceraldehyde + NADPH + H+ (R01041, EC 1.1.1.2). Catalysed by alcohol dehydrogenase (NADP+): adh (JDM601_2777).
